Protein biosynthesis > organelle machinery > translation elongation > elongation factor (EF-P)
Trifolium pratense, MapMan bin assignment (PLAZA 5.0)

Identifier: 17.7.4.4
Parent bin: Protein biosynthesis > organelle machinery > translation elongation

Genes assigned to this bin (2):
- TPR.G19319
- TPR.G14131
